EMBL GEMs Mycobacterium cosmeticum DSM 44829: Glycine and Serine Metabolism
Organism: Mycobacterium cosmeticum DSM 44829
9 reactions and 12 genes.
The model file names no subsystems; reactions are grouped by the subsystem or pathway that their identifiers have in BiGG, VMH, KEGG or MetaCyc, so a group may be only a fragment of its pathway.

- NADP+ + D-Serine ⇌ 2-Aminomalonate semialdehyde + H+ + NADPH in the cytosol. D-serine dehydrogenase, encoded by WP_036401275.1.
- NADP+ + L-Serine ⇌ 2-Aminomalonate semialdehyde + H+ + NADPH in the cytosol. L-serine dehydrogenase (EC 1.1.1.276), encoded by WP_036401275.1.
- 3-Phospho-D-glycerate + NAD+ → 3-Phosphohydroxypyruvate + H+ + NADH in the cytosol. Phosphoglycerate dehydrogenase (EC 1.1.1.95), encoded by WP_024450461.1 or WP_036397677.1 or WP_036400821.1 or WP_046873378.1.
- 3-Phosphohydroxypyruvate + L-Glutamate → 2-Oxoglutarate + O-Phospho-L-serine in the cytosol. Phosphoserine transaminase (EC 2.6.1.52), encoded by WP_036398819.1.
- H2O + O-Phospho-L-serine → Phosphate + L-Serine in the cytosol. Phosphoserine phosphatase (L-serine) (EC 3.1.3.3), encoded by WP_036402733.1 or WP_036404097.1.
- L-Serine + 5,6,7,8-Tetrahydrofolate ⇌ Glycine + H2O + 5,10-Methylenetetrahydrofolate in the cytosol. Glycine hydroxymethyltransferase, reversible (EC 2.1.2.1), encoded by WP_036397018.1.
- L-Serine → Ammonium + Pyruvate in the cytosol. L-serine deaminase (EC 4.3.1.19), encoded by WP_036396778.1 or WP_036398149.1.
- D-Serine → Ammonium + Pyruvate in the cytosol. D-serine deaminase (EC 4.3.1.18), encoded by WP_036396778.1.
- NAD+ + L-Threonine → L-2-Amino-3-oxobutanoate + H+ + NADH in the cytosol. L-threonine dehydrogenase (EC 1.1.1.103), encoded by WP_036403275.1.

Genes: WP_036401275.1, WP_036397018.1, WP_024450461.1, WP_036397677.1, WP_036400821.1, WP_046873378.1, WP_036398819.1, WP_036402733.1, WP_036404097.1, WP_036396778.1, WP_036398149.1, WP_036403275.1